serotonin and melatonin biosynthesis

Organism: Oryza barthii
Source: ObarthiiCyc enzyme list, placed on PMN pathways by enzyme name (computationally predicted pathway/genome database)

Identifier: PWY-6030
Pathway class: Hormone, Neurotransmitter, and Signaling Molecule Biosynthesis
Evidence in the reference record: computational

Summary (from the reference record of this pathway):
Background Serotonin and melatonin are both derived from the amino acid L-tryptophan. Serotonin is a monoamine neurotransmitter found in the CNS and gut. In the CNS, it is causally involved in the regulation of mood, sleep, appetite, memory and learning [PMID 16615082]. Modulation of serotonin at synapses is the modus operandi of several classes of antidepressants. Serotonin in the periphery is expressed in the enterochromaffin cells of the gastrointestinal tract and regulates gut motility. Released from the enterochromaffin cells, it is taken up by platelets and plays a role in primary homeostasis and cell mediated immune responses [PMID 19630576]. Circulating serotonin derived from peripheral tissues is primarily metabolized in the liver to 5-hydroxyindole acetate, which is excreted in the urine, see serotonin degradation. Melatonin is a hormone regulating a number of different physiological functions including sleep induction, circadian rhythm, oxidative stress and immune response [PMID 9674691]. It is synthesized nocturnally in the pineal gland [PMID 20478436]. About this Pathway The biosynthesis of serotonin and melatonin utilize some common reactions starting from L-tryptophan. Tryptophan hydroxylase catalyzes the rate-limiting step of serotonin biosynthesis, the oxidation of L-tryptophan to 5-hydroxy-L-tryptophan [PMID 12379098]. The reaction, which occurs in the presence of molecular oxygen, requires tetrahydrobiopterin as a cofactor. Aromatic L-amino-acid decarboxylase is a pyridoxal 5-phosphate (PLP)-dependent enzyme that catalyzes the decarboxylation of 5-hydroxy-L-tryptophan to the indoleamine serotonin [PMID 1540578]. Serotonin N-acetyltransferase catalyzes the N-acetylation of serotonin to N-acetylserotonin, the rate-limiting step in melatonin synthesis. It is this enzyme which controls the circadian rhythm of melatonin production by the pineal gland. In all vertebrates, enzyme activity is highest at night time and activity decreases very rapidly upon exposure to light [PMID 9238858]. Rhythms in the mammalian pineal gland are set by afferent information derived from the endogenous clock in the hypothalamic suprachiasmatic nucleus (SCN). Acetylserotonin O-methyltransferase is the last enzyme of the melatonin biosynthesis pathway, catalyzing the transfer of a methyl group from S-adenosyl-L-methionine onto N-acetyl-serotonin, to produce melatonin. Melatonin levels are under strong genetic influence and have heterogeneous expression among individuals [PMID 21517957]. Abnormal melatonin synthesis has been reported as a risk factor for a variety of medical conditions, such as diabetes and psychiatric disorders [PMID 18516223].

Reactions in order:
1. (6R)-L-erythro-5,6,7,8-tetrahydrobiopterin + L-tryptophan + dioxygen => 5-hydroxy-L-tryptophan + 4a-hydroxy-L-erythro-5,6,7,8-tetrahydrobiopterin (EC 1.14.16.4; TRYPTOPHAN-5-MONOOXYGENASE-RXN)
   no enzyme is linked to this step in the database
2. 5-hydroxy-L-tryptophan + H+ => serotonin + CO2 (EC 4.1.1.28; RXN3DJ-170)
   enzyme: 5-hydroxy-L-tryptophan decarboxylase, encoded by OBART08G02500, OBART08G02520, OBART10G09130
3. acetyl-CoA + serotonin => H+ + coenzyme A + N-acetyl-serotonin (EC 2.3.1.87; RXN3DJ-35528)
   no enzyme is linked to this step in the database
4. S-adenosyl-L-methionine + N-acetyl-serotonin => H+ + S-adenosyl-L-homocysteine + melatonin (EC 2.1.1.4; ACETYLSEROTONIN-O-METHYLTRANSFERASE-RXN)
   enzyme: hydroxyindole O-methyltransferase, encoded by OBART08G03420, OBART11G16110, OBART06G09030, OBART06G10780, OBART09G06540, OBART04G03800, OBART10G00870, OBART10G00900, OBART10G03140, OBART07G23990

Genes (13): OBART08G02500, OBART08G02520, OBART10G09130, OBART08G03420, OBART11G16110, OBART06G09030, OBART06G10780, OBART09G06540, OBART04G03800, OBART10G00870, OBART10G00900, OBART10G03140, OBART07G23990
